Organism: Salvia bowleyana
Source: MapMan bin assignment (PLAZA 5.0)

Cytoplasm-localized complex (14):
SalBow1G1697, SalBow1G4678, SalBow1G6089, SalBow1G8143, SalBow3G0160, SalBow3G1556, SalBow4G0326, SalBow4G0407, SalBow4G0829, SalBow4G1535, SalBow4G1605, SalBow4G3138, SalBow6G2232, SalBow8G3746

Recruitment factor (6):
SalBow8G4908, SalBow3G3772, SalBow6G3233, SalBow8G0020, SalBow1G4675, SalBow2G1532

Regulatory phosphatase positive regulator (1):
SalBow6G3058

Plasma membrane-localized (1):
SalBow7G2894

MapMan bin: Phytohormone action > abscisic acid > perception and signalling > receptor activities
Identifier: 11.1.2.1
Parent bin: Phytohormone action > abscisic acid > perception and signalling
Child terms with annotated genes: Phytohormone action > abscisic acid > perception and signalling > receptor activities > cytoplasm-localized receptor complex (14); Phytohormone action > abscisic acid > perception and signalling > receptor activities > recruitment factor (CAR) (6); Phytohormone action > abscisic acid > perception and signalling > receptor activities > regulatory phosphatase positive regulator (EAR1) (1); Phytohormone action > abscisic acid > perception and signalling > receptor activities > plasma membrane-localized receptor (GTG) (1)
